Organism: Physcomitrium patens. Proteins placed by automatic annotation (unreviewed entries).

Sub-pathway: AMP from IMP
Step 1 of 2: adenylosuccinate synthase (EC 6.3.4.4). Genes: PURA (A0A7I4B3N4)
  IMP + L-aspartate + GTP = N(6)-(1,2-dicarboxyethyl)-AMP + GDP + phosphate + 2 H(+) [RHEA:15753]
Step 2 of 2: adenylosuccinate lyase (EC 4.3.2.2). Genes: LOC112287035 (A9SGZ0)
  N(6)-(1,2-dicarboxyethyl)-AMP = fumarate + AMP [RHEA:16853]
  (2S)-2-[5-amino-1-(5-phospho-beta-D-ribosyl)imidazole-4-carboxamido]succinate = 5-amino-1-(5-phospho-beta-D-ribosyl)imidazole-4-carboxamide + fumarate [RHEA:23920]

Pathway: AMP biosynthesis via de novo pathway (purine metabolism) in Physcomitrium patens.
